AGORA2 Massilibacterium senegalense DSM 100455: Phenylalanine metabolism
Organism: Massilibacterium senegalense DSM 100455
12 reactions and 16 genes.
Reactions are grouped by the subsystem they have in other AGORA2 strains.

1. 3-deoxy-D-arabino-heptulosonate 7-phosphate synthetase (DDPA), EC 4.1.2.15
   D-Erythrose 4-phosphate + H2O + Phosphoenolpyruvate → 2-Dehydro-3-deoxy-D-arabino-heptonate 7-phosphate + phosphate  (cytoplasm)
   Genes: BN1372_RS10455

2. 3-dehydroquinate synthase (DHQS), EC 4.2.3.4
   2-Dehydro-3-deoxy-D-arabino-heptonate 7-phosphate → 3-Dehydroquinate + phosphate  (cytoplasm)
   Genes: BN1372_RS07730

3. 3-dehydroquinate dehydratase, irreversible (DHQTi), EC 4.2.1.10
   3-Dehydroquinate → 3-Dehydroshikimate + H2O  (cytoplasm)
   Genes: BN1372_RS08440

4. shikimate dehydrogenase (SHK3Dr), EC 1.1.1.25
   3-Dehydroshikimate + H+ + NADPH ⇌ NADP+ + Shikimate  (cytoplasm)
   Genes: BN1372_RS09145

5. shikimate kinase (SHKK), EC 2.7.1.71
   ATP + Shikimate → ADP + H+ + Shikimate 5-phosphate  (cytoplasm)
   Genes: BN1372_RS08555

6. 3-phosphoshikimate 1-carboxyvinyltransferase (PSCVT), EC 2.5.1.19
   Phosphoenolpyruvate + Shikimate 5-phosphate ⇌ 5-O-(1-Carboxyvinyl)-3-phosphoshikimate + phosphate  (cytoplasm)
   Genes: BN1372_RS07680

7. chorismate synthase (CHORS), EC 4.2.3.5
   5-O-(1-Carboxyvinyl)-3-phosphoshikimate → chorismate + phosphate  (cytoplasm)
   Genes: BN1372_RS07735

8. chorismate mutase (CHORM), EC 5.4.99.5
   chorismate → Prephenate  (cytoplasm)
   Genes: BN1372_RS07725 or BN1372_RS10455 or BN1372_RS09490

9. prephenate dehydratase (PPNDH), EC 4.2.1.51
   H+ + Prephenate → CO2 + H2O + keto-phenylpyruvate  (cytoplasm)
   Genes: BN1372_RS09490 or BN1372_RS10455

10. Phenylalanine Transaminase (PHETA1), EC 2.6.1.1, 2.6.1.42, 2.6.1.5, 2.6.1.57, 2.6.1.58, 2.6.1.9
   2-Oxoglutarate + L-phenylalanine ⇌ L-glutamate + keto-phenylpyruvate  (cytoplasm)
   Genes: (BN1372_RS07690 and BN1372_RS07690) or BN1372_RS03050 or BN1372_RS11065 or BN1372_RS07180 or BN1372_RS07525

11. Phenylacetaldehyde:NAD+ Oxidoreductase Phenylalanine Metabolism Styrene Degradation (r0545), EC 1.2.1.5
   H2O + NAD+ + phenylacetaldehyde → 2 H+ + NADH + phenylacetate  (cytoplasm)
   Genes: BN1372_RS11480

12. Phenylacetate Coenzyme A Ligase (PACCOAL), EC 6.2.1.30
   ATP + CoA + phenylacetate → AMP + phenylacetyl-CoA(4-) + Diphosphate  (cytoplasm)
   Genes: BN1372_RS11520

Genes: BN1372_RS07725, BN1372_RS10455, BN1372_RS09490, BN1372_RS07735, BN1372_RS07730, BN1372_RS08440, BN1372_RS11520, BN1372_RS07690, BN1372_RS03050, BN1372_RS11065, BN1372_RS07180, BN1372_RS07525, BN1372_RS07680, BN1372_RS09145, BN1372_RS08555, BN1372_RS11480